# Ubiquinone and other terpenoid-quinone biosynthesis - Streptomyces fodineus
KEGG pathway spun00130
Organism: Streptomyces fodineus (Prokaryotes > Bacteria > Actinomycetota > Streptomyces)
Projected from a reference pathway through KEGG orthologs, so not all of it need apply to this organism.
Class: Metabolism > Metabolism of cofactors and vitamins

[Menaquinone biosynthesis, futalosine pathway (module M00930, complete in this genome)]
(1) Chorismate => 3-[(1-Carboxyvinyl)oxy]benzoate. Chorismate <=> 3-[(1-Carboxyvinyl)oxy]benzoate + H2O (R10666, EC 4.2.1.151). Catalysed by chorismate dehydratase: BFF78_18275.
(2) 3-[(1-Carboxyvinyl)oxy]benzoate => 6-Amino-6-deoxyfutalosine. S-Adenosyl-L-methionine + 3-[(1-Carboxyvinyl)oxy]benzoate + H2O <=> 6-Amino-6-deoxyfutalosine + L-Methionine + HCO3- (R10667, EC 2.5.1.120). Catalysed by aminodeoxyfutalosine synthase: BFF78_18360.
(3) 6-Amino-6-deoxyfutalosine => Futalosine. 6-Amino-6-deoxyfutalosine + H2O <=> Futalosine + Ammonia (R10695, EC 3.5.4.40). Catalysed by aminodeoxyfutalosine deaminase: BFF78_12795.
(4) Futalosine => Dehypoxanthine futalosine. Futalosine + H2O <=> Dehypoxanthine futalosine + Hypoxanthine (R08587, EC 3.2.2.26). Catalysed by futalosine hydrolase: BFF78_23560.
(5) Dehypoxanthine futalosine => Cyclic dehypoxanthine futalosine. Dehypoxanthine futalosine + S-Adenosyl-L-methionine <=> Cyclic dehypoxanthine futalosine + 5'-Deoxyadenosine + L-Methionine (R08588, EC 1.21.98.1). Catalysed by cyclic dehypoxanthinyl futalosine synthase: BFF78_18115.
(6) Cyclic dehypoxanthine futalosine => 1,4-Dihydroxy-6-naphthoate. Cyclic dehypoxanthine futalosine <=> 1,4-Dihydroxy-6-naphthoate + Glycerone (R08589, EC 4.1.99.29). Catalysed by 5,8-dihydroxy-2-naphthoate synthase: BFF78_23555.

[Further reactions]
  (1R,6R)-6-Hydroxy-2-succinylcyclohexa-2,4-diene-1-carboxylate => 2-Succinylbenzoate. 2-Succinylbenzoate + H2O <=> (1R,6R)-6-Hydroxy-2-succinylcyclohexa-2,4-diene-1-carboxylate (R04031, EC 4.2.1.113). Catalysed by o-succinylbenzoate synthase: BFF78_25825.
  4-Hydroxybenzoate + all-trans-Polyprenyl diphosphate => 4-Hydroxy-3-polyprenylbenzoate. all-trans-Polyprenyl diphosphate + 4-Hydroxybenzoate <=> 4-Hydroxy-3-polyprenylbenzoate + Diphosphate (R05000, EC 2.5.1.39). Catalysed by 4-hydroxybenzoate polyprenyltransferase: ubiA (BFF78_18375).
  2-Methoxy-6-all-trans-polyprenyl-1,4-benzoquinol => 5-Methoxy-2-methyl-3-(all-trans-polyprenyl)benzene-1,4-diol. S-Adenosyl-L-methionine + 2-Methoxy-6-all-trans-polyprenyl-1,4-benzoquinol <=> S-Adenosyl-L-homocysteine + 5-Methoxy-2-methyl-3-(all-trans-polyprenyl)benzene-1,4-diol (R09737, EC 2.1.1.201). Catalysed by demethylmenaquinone methyltransferase / 2-methoxy-6-polyprenyl-1,4-benzoquinol methylase: BFF78_18105.
  Demethylmenaquinol => Menaquinol. Demethylmenaquinol + S-Adenosyl-L-methionine <=> Menaquinol + S-Adenosyl-L-homocysteine (R09736, EC 2.1.1.163). Catalysed by demethylmenaquinone methyltransferase / 2-methoxy-6-polyprenyl-1,4-benzoquinol methylase: BFF78_18105.
  4-Hydroxy-3-polyprenylbenzoate => 2-Polyprenylphenol. 2-Polyprenylphenol + CO2 <=> 4-Hydroxy-3-polyprenylbenzoate (R04985, EC 4.1.1.98). Catalysed by 4-hydroxy-3-polyprenylbenzoate decarboxylase: BFF78_18380; flavin prenyltransferase: BFF78_18370.
  Phylloquinone => Phylloquinol. Phylloquinone + NADH + H+ <=> Phylloquinol + NAD+ (R03816, EC 1.6.5.2). Catalysed by NAD(P)H dehydrogenase (quinone): BFF78_13140; NAD(P)H dehydrogenase (quinone): BFF78_17900.
  Menaquinone => Menaquinol. Menaquinone + H+ + NADH <=> Menaquinol + NAD+ (R02964, EC 1.6.5.2). Catalysed by NAD(P)H dehydrogenase (quinone): BFF78_13140; NAD(P)H dehydrogenase (quinone): BFF78_17900.
  3-(4-Hydroxyphenyl)pyruvate => Homogentisate. 3-(4-Hydroxyphenyl)pyruvate + Oxygen <=> Homogentisate + CO2 (R02521, EC 1.13.11.27). Catalysed by 4-hydroxyphenylpyruvate dioxygenase: BFF78_25860.
  2-Polyprenyl-6-methoxy-1,4-benzoquinone + S-Adenosyl-L-methionine <=> 2-Polyprenyl-3-methyl-6-methoxy-1,4-benzoquinone + S-Adenosyl-L-homocysteine (R08774). Catalysed by demethylmenaquinone methyltransferase / 2-methoxy-6-polyprenyl-1,4-benzoquinol methylase: BFF78_18105.

[Modules complete in this genome]
  Menaquinone biosynthesis, futalosine pathway (M00930)
